Histidine metabolism - Corynebacterium fournieri
KEGG pathway cfou00340
Organism: Corynebacterium fournieri (Prokaryotes > Bacteria > Actinomycetota > Corynebacterium)
Projected from a reference pathway through KEGG orthologs, so not all of it need apply to this organism.
Class: Metabolism > Amino acid metabolism

Histidine degradation, histidine => N-formiminoglutamate => glutamate (module M00045, complete in this genome)
(1) L-Histidine => Urocanate. L-Histidine <=> Urocanate + Ammonia (R01168, EC 4.3.1.3). Catalysed by histidine ammonia-lyase: hutH (CFOUR_10580).
(2) Urocanate => 4-Imidazolone-5-propanoate. 4-Imidazolone-5-propanoate <=> Urocanate + H2O (R02914, EC 4.2.1.49). Catalysed by urocanate hydratase: hutU (CFOUR_10585).
(3) 4-Imidazolone-5-propanoate => N-Formimino-L-glutamate. 4-Imidazolone-5-propanoate + H2O <=> N-Formimino-L-glutamate (R02288, EC 3.5.2.7). Catalysed by imidazolonepropionase: hutI (CFOUR_10590).
(4) N-Formimino-L-glutamate => N-Formyl-L-glutamate. Reaction R02286. No gene is listed for this step.
(5) N-Formyl-L-glutamate => L-Glutamate. Reaction R00525. No gene is listed for this step.
- Alternative to steps 4-5: N-Formimino-L-glutamate => L-Glutamate. N-Formimino-L-glutamate + H2O <=> L-Glutamate + Formamide (R02285, EC 3.5.3.8). Catalysed by formiminoglutamase: hutG (CFOUR_10570).

Further reactions
- N-(5'-Phospho-D-1'-ribulosylformimino)-5-amino-1-(5''-phospho-D-ribosyl)-4-imidazolecarboxamide => D-erythro-1-(Imidazol-4-yl)glycerol 3-phosphate. N-(5'-Phospho-D-1'-ribulosylformimino)-5-amino-1-(5''-phospho-D-ribosyl)-4-imidazolecarboxamide + L-Glutamine <=> D-erythro-1-(Imidazol-4-yl)glycerol 3-phosphate + 1-(5'-Phosphoribosyl)-5-amino-4-imidazolecarboxamide + L-Glutamate (R04558, EC 4.3.2.10). Catalysed by imidazole glycerol-phosphate synthase subunit HisH: hisH (CFOUR_07360).
- 3-(Imidazol-4-yl)-2-oxopropyl phosphate <=> L-Histidinol phosphate. L-Histidinol phosphate + 2-Oxoglutarate <=> 3-(Imidazol-4-yl)-2-oxopropyl phosphate + L-Glutamate (R03243, EC 2.6.1.9). Catalysed by histidinol-phosphate aminotransferase: pat1 (CFOUR_03715), pat2 (CFOUR_10990).
- L-Histidinol => L-Histidinal. L-Histidinol + NAD+ <=> L-Histidinal + NADH + H+ (R03012, EC 1.1.1.23). Catalysed by histidinol dehydrogenase: hisD (CFOUR_04490).
- L-Histidinal => L-Histidine. L-Histidinal + H2O + NAD+ <=> L-Histidine + NADH + H+ (R01163, EC 1.1.1.23). Catalysed by histidinol dehydrogenase: hisD.

Modules complete in this genome
- Histidine degradation, histidine => N-formiminoglutamate => glutamate (M00045)
